A KEGG organism pathway
Organism: Micromonas pusilla (Eukaryotes > Plants > Green algae > Mamiellophyceae)
The steps and any description are KEGG's general ones. This genome's genes are matched to them by orthology.

Genes
- RNHB (MICPUCDRAFT_50045): ribonuclease HII [K03470; EC 3.1.26.4]
- MICPUCDRAFT_46607: uncharacterized protein [K02335; EC 2.7.7.7]
- MICPUCDRAFT_32742: uncharacterized protein [K07466]
- MICPUCDRAFT_54461: uncharacterized protein [K07466]
- MICPUCDRAFT_33859: uncharacterized protein [K04802]
- MICPUCDRAFT_43116: uncharacterized protein [K10742; EC 5.6.2.3, 3.1.-.-]
- MICPUCDRAFT_4172: uncharacterized protein [K04799; EC 3.1.-.-]
- MICPUCDRAFT_16166: uncharacterized protein [K10747; EC 6.5.1.1, 6.5.1.6, 6.5.1.7]
- MICPUCDRAFT_26708: uncharacterized protein [K02320; EC 2.7.7.7]
- MICPUCDRAFT_20702: uncharacterized protein [K02321]
- MICPUCDRAFT_63477: uncharacterized protein [K02684; EC 2.7.7.102]
- MICPUCDRAFT_44706: uncharacterized protein [K02685]
- MICPUCDRAFT_46825: uncharacterized protein [K02327; EC 2.7.7.7]
- MICPUCDRAFT_19376: uncharacterized protein [K02328]
- MICPUCDRAFT_57378: uncharacterized protein [K03505]
- MICPUCDRAFT_51203: uncharacterized protein [K02324; EC 2.7.7.7]
- MICPUCDRAFT_58339: uncharacterized protein [K02325; EC 2.7.7.7]
- MICPUCDRAFT_41597: uncharacterized protein [K02540; EC 5.6.2.3]
- MICPUCDRAFT_31581: uncharacterized protein [K02541; EC 5.6.2.3]
- MICPUCDRAFT_36602: uncharacterized protein [K02212; EC 5.6.2.3]
- MICPUCDRAFT_43598: uncharacterized protein [K02209; EC 5.6.2.3]
- MICPUCDRAFT_55580: uncharacterized protein [K02542; EC 5.6.2.3]
- MCM7 (MICPUCDRAFT_49470): minichromosome maintenance Mcm7 like-protein [K02210; EC 5.6.2.3]
- MICPUCDRAFT_57959: uncharacterized protein [K10739]
- MICPUCDRAFT_39394: uncharacterized protein [K10740]
- MICPUCDRAFT_60700: uncharacterized protein [K10754]
- MICPUCDRAFT_14557: uncharacterized protein [K10755]
- RFC2 (MICPUCDRAFT_70656): replication factor c, subunit 2 [K10755]
- MICPUCDRAFT_18270: uncharacterized protein [K10756]
- MICPUCDRAFT_18318: uncharacterized protein [K10756]

Name of this pathway: DNA replication - Micromonas pusilla
KEGG pathway mpp03030
Class: Genetic Information Processing > Replication and repair
